MapMan bin: Protein translocation > mitochondrion > inner mitochondrion membrane TIM translocation system > component Tim17
Species: Lolium perenne
Database: MapMan bin assignment (PLAZA 5.0)
Identifier: 23.2.3.4
Parent bin: Protein translocation > mitochondrion > inner mitochondrion membrane TIM translocation system

Genes assigned to this bin (5):
V3.Lp_chr4_0G17682 V3.Lp_chr4_0G19536 V3.Lp_chr4_0G5512 V3.Lp_chr2_0G5368 V3.Lp_chr2_0G5372
